Phosphatidylethanolamine biosynthesis in Methyloceanibacter methanicus

Class: Phospholipid metabolism. Proteins placed by automatic annotation (unreviewed entries).

Sub-pathway: phosphatidylethanolamine from CDP-diacylglycerol
Step 2 of 2: phosphatidylserine decarboxylase (EC 4.1.1.65). Genes: psd (AUC68_08685, A0A1E3VYZ2)
  a 1,2-diacyl-sn-glycero-3-phospho-L-serine + H(+) = a 1,2-diacyl-sn-glycero-3-phosphoethanolamine + CO2 [RHEA:20828]
